Pathway: Carbon fixation pathways in prokaryotes - Microlunatus sp. Gsoil 973
KEGG pathway micg00720
Organism: Microlunatus sp. Gsoil 973 (Prokaryotes > Bacteria > Actinomycetota > Microlunatus)
Projected from a reference pathway through KEGG orthologs, so not all of it need apply to this organism.
Class: Metabolism > Energy metabolism

Carbon fixation is an important pathway for autotrophs living in various environments. Plants and cyanobacteria fix CO2 as organic compounds using solar energy mainly by the reductive pentose phosphate cycle (also called Calvin cycle, Calvin-Benson cycle, or Calvin-Benson-Bassham cycle). There are, at least, five additional carbon fixation pathways known to exist in autotrophic bacteria and archaea, which differ in reducing compounds, energy source, and oxygen sensitivity of enzymes. (i) The reductive citric acid cycle (Arnon-Buchanan cycle) is found in microaerophiles and anaerobes, such as green sulfur bacteria. In one complete turn of this cycle, four molecules of CO2 are fixed by the enzymes that are sensitive to oxygen, resulting in the production of one molecule of oxaloacetate, which is itself an intermediate of the cycle. (ii) The reductive acetyl-CoA pathway (Wood-Ljungdahl pathway) is found in strictly anaerobic bacteria and archaea (Proteobacteria, Planctomycetes, Spirochaetes, and Euryarchaeota), some of which are methane-forming. A bifunctional enzyme, carbon monoxide dehydrogenase/acetyl-CoA synthase, catalyzes the reactions from CO2 to CO and from CO2 to a methyl group, and then to generate acetyl-CoA. (iii) The 3-hydroxypropionate bicycle is found in some green non-sulphur bacteria of the family Chloroflexaceae. In one complete turn of this bicycle, three molecules of bicarbonate are converted into one molecule of pyruvate. In addition, this bicycle provides the secondary benefit of useful intermediates for biosynthesis: acetyl-CoA, glyoxylate, and succinyl-CoA. (iv) The hydroxypropionate-hydroxybutyrate cycle is found in aerobic Crenarchaeota, Acidianus, Metallosphaera, and Sulfolobales. Some of the intermediates and the carboxylation reactions are the same as in the 3-hydroxypropionate bicycle. One complete turn of this cycle generates two molecules of acetyl-CoA, one of which is reutilized in the the cycle and the other is removed for cell material biosynthesis. (v) The dicarboxylate-hydroxybutyrate cycle was named after its intermediates: succinate (a kind of dicarboxylate) and hydroxybutyrate. This cycle has been found only in Ignicoccus hospitals, a strictly anaerobic hyperthermophilic archaea. Recent genome study suggests that this cycle may exist in Desulfurococcales (to which Ignicoccus belongs) and Thermoproteales (a taxon close to the origin of archaea). The first half of the cycle, from acetyl-CoA to succinate-CoA, corresponds to the reductive citric acid cycle and the latter half of the cycle, from succinate-CoA to two molecules of acetyl-CoA, corresponds to the hydroxypropionate-hydroxybutyrate cycle.

## Reductive citrate cycle (Arnon-Buchanan cycle) (module M00173, partly present)
1. Acetyl-CoA => Pyruvate. 2 Reduced ferredoxin + Acetyl-CoA + CO2 + 2 H+ <=> 2 Oxidized ferredoxin + Pyruvate + CoA (R01196, EC 1.2.7.11). Catalysed by 2-oxoglutarate/2-oxoacid ferredoxin oxidoreductase subunit alpha: GJV80_20950; 2-oxoglutarate/2-oxoacid ferredoxin oxidoreductase subunit beta: GJV80_20945.
2. Pyruvate => Phosphoenolpyruvate. ATP + Pyruvate + Orthophosphate <=> AMP + Phosphoenolpyruvate + Diphosphate (R00206, EC 2.7.9.1). Catalysed by pyruvate, orthophosphate dikinase: GJV80_15175.
3. Phosphoenolpyruvate => Oxaloacetate. Reaction R00345. No gene is listed for this step.
- Alternative to steps 2-3: Pyruvate => Oxaloacetate. ATP + Pyruvate + HCO3- <=> ADP + Orthophosphate + Oxaloacetate (R00344, EC 6.4.1.1). Catalysed by pyruvate carboxylase: GJV80_13420.
4. Oxaloacetate => (S)-Malate. (S)-Malate + NAD+ <=> Oxaloacetate + NADH + H+ (R00342, EC 1.1.1.37). Catalysed by malate dehydrogenase: GJV80_22655.
5. (S)-Malate <=> Fumarate. (S)-Malate <=> Fumarate + H2O (R01082, EC 4.2.1.2). Catalysed by fumarate hydratase, class II: GJV80_12430.
6. Fumarate <=> Succinate. Quinone + Succinate <=> Hydroquinone + Fumarate (R02164, EC 1.3.5.1). Catalysed by succinate dehydrogenase flavoprotein subunit: sdhA (GJV80_03995); succinate dehydrogenase iron-sulfur subunit: GJV80_04000; succinate dehydrogenase cytochrome b subunit: GJV80_03990; succinate dehydrogenase flavoprotein subunit: frdA (GJV80_03970); succinate dehydrogenase iron-sulfur subunit: GJV80_03975; succinate dehydrogenase subunit C: GJV80_03980; succinate dehydrogenase subunit D: GJV80_03985.
7. Succinate => Succinyl-CoA. ATP + Succinate + CoA <=> ADP + Orthophosphate + Succinyl-CoA (R00405, EC 6.2.1.5). Catalysed by succinyl-CoA synthetase alpha subunit: sucD (GJV80_22620); succinyl-CoA synthetase beta subunit: sucC (GJV80_22615).
8. Succinyl-CoA => 2-Oxoglutarate. 2 Reduced ferredoxin + Succinyl-CoA + CO2 + 2 H+ <=> 2 Oxidized ferredoxin + 2-Oxoglutarate + CoA (R01197, EC 1.2.7.11, 1.2.7.3). Catalysed by 2-oxoglutarate/2-oxoacid ferredoxin oxidoreductase subunit alpha: GJV80_20950; 2-oxoglutarate/2-oxoacid ferredoxin oxidoreductase subunit beta: GJV80_20945.
9. 2-Oxoglutarate => Isocitrate. Isocitrate + NADP+ <=> 2-Oxoglutarate + CO2 + NADPH + H+ (R00267, EC 1.1.1.42). Catalysed by isocitrate dehydrogenase: GJV80_00735.
10. Isocitrate => cis-Aconitate. Isocitrate <=> cis-Aconitate + H2O (R01900, EC 4.2.1.3). Catalysed by aconitate hydratase A / 2-methylisocitrate dehydratase: acnA (GJV80_08930).
11. cis-Aconitate => Citrate. Citrate <=> cis-Aconitate + H2O (R01325, EC 4.2.1.3). Catalysed by aconitate hydratase A / 2-methylisocitrate dehydratase: acnA.
12. Citrate => (3S)-Citryl-CoA. Reaction R01322. No gene is listed for this step.
13. (3S)-Citryl-CoA => Oxaloacetate + Acetyl-CoA. Reaction R00354. No gene is listed for this step.

## Further reactions
- (S)-Methylmalonyl-CoA => (R)-Methylmalonyl-CoA. (R)-Methylmalonyl-CoA <=> (S)-Methylmalonyl-CoA (R02765, EC 5.1.99.1). Catalysed by methylmalonyl-CoA/ethylmalonyl-CoA epimerase: mce (GJV80_05505).
- (R)-Methylmalonyl-CoA <=> Succinyl-CoA (R00833, EC 5.4.99.2). Catalysed by methylmalonyl-CoA mutase, N-terminal domain: GJV80_22690.
- Acetoacetyl-CoA => Acetyl-CoA. 2 Acetyl-CoA <=> CoA + Acetoacetyl-CoA (R00238, EC 2.3.1.9). Catalysed by acetyl-CoA C-acetyltransferase: GJV80_05515.
- 10-Formyltetrahydrofolate => 5,10-Methenyltetrahydrofolate. 5,10-Methenyltetrahydrofolate + H2O <=> 10-Formyltetrahydrofolate + H+ (R01655, EC 3.5.4.9). Catalysed by methylenetetrahydrofolate dehydrogenase (NADP+) / methenyltetrahydrofolate cyclohydrolase: GJV80_08005.
- 5,10-Methenyltetrahydrofolate => 5,10-Methylenetetrahydrofolate. 5,10-Methylenetetrahydrofolate + NADP+ <=> 5,10-Methenyltetrahydrofolate + NADPH (R01220, EC 1.5.1.5). Catalysed by methylenetetrahydrofolate dehydrogenase (NADP+) / methenyltetrahydrofolate cyclohydrolase: GJV80_08005.
- 5,10-Methylenetetrahydrofolate => 5-Methyltetrahydrofolate. 5-Methyltetrahydrofolate + NAD+ <=> 5,10-Methylenetetrahydrofolate + NADH + H+ (R07168, EC 1.5.1.54). Catalysed by methylenetetrahydrofolate reductase (NADH): metF (GJV80_02760).
- Acetyl phosphate <=> Acetate. ATP + Acetate <=> ADP + Acetyl phosphate (R00315, EC 2.7.2.1). Catalysed by acetate kinase: GJV80_12325.
- Acetate => Acetyl-CoA. ATP + Acetate + CoA <=> AMP + Diphosphate + Acetyl-CoA (R00235, EC 6.2.1.1). Catalysed by acetyl-CoA synthetase: GJV80_09230, acs (GJV80_15505).
